Metabolism and regulation

Organism: Chara braunii
Source: Plant Reactome R-CBA-2744345; GO: metabolic process (GO:0008152)

Inferred computationally, by protein orthology, from the curated rice pathway; names of forms and residue numbers follow that pathway's proteins.

Sub-pathways:
- Generation of precursor metabolites and energy
- Amino acid metabolism
- Amine and polyamine biosynthesis
- Carbohydrate metabolism
- Cofactor biosyntheses
- Detoxification
- Hormone signaling, transport, and metabolism
- Secondary metabolism
- Fatty acid and lipid metabolism
- Inorganic nutrients metabolism
- Nucleotide metabolism
- Photorespiration

Genes (sub-pathways included) (449): CBR_g1006, CBR_g1023, CBR_g107, CBR_g10789, CBR_g10856, CBR_g10916, CBR_g11008, CBR_g11063, CBR_g11106, CBR_g11124, CBR_g11226, CBR_g11233, CBR_g11924, CBR_g12025, CBR_g12306, CBR_g12310, CBR_g12338, CBR_g12535, CBR_g12541, CBR_g12691, CBR_g12707, CBR_g12719, CBR_g12736, CBR_g15993, CBR_g16150, CBR_g168, CBR_g16853, CBR_g16944, CBR_g16971, CBR_g17032, CBR_g17038, CBR_g17075, CBR_g17082, CBR_g17113, CBR_g17118, CBR_g17120, CBR_g17123, CBR_g175, CBR_g17566, CBR_g17593, CBR_g178, CBR_g179, CBR_g18671, CBR_g18711, CBR_g18718, CBR_g18739, CBR_g18887, CBR_g18945, CBR_g19107, CBR_g19571, CBR_g19595, CBR_g19602, CBR_g19628, CBR_g19695, CBR_g19728, CBR_g19841, CBR_g19869, CBR_g20188, CBR_g20272, CBR_g20310, CBR_g20356, CBR_g20360, CBR_g20372, CBR_g20450, CBR_g21007, CBR_g21041, CBR_g21246, CBR_g21248, CBR_g21301, CBR_g214, CBR_g21746, CBR_g21748, CBR_g21757, CBR_g21791, CBR_g21846, CBR_g21855, CBR_g21967, CBR_g21969, CBR_g22043, CBR_g22080, CBR_g22242, CBR_g22254, CBR_g22266, CBR_g22270, CBR_g22314, CBR_g22317, CBR_g22406, CBR_g22934, CBR_g22947, CBR_g22951, CBR_g22976, CBR_g22982, CBR_g23091, CBR_g23313, CBR_g23321, CBR_g23345, CBR_g23362, CBR_g23365, CBR_g23522, CBR_g23945, CBR_g24030, CBR_g24063, CBR_g24080, CBR_g24145, CBR_g24274, CBR_g24348, CBR_g24393, CBR_g24424, CBR_g25815, CBR_g25818, CBR_g25856, CBR_g26174, CBR_g26272, CBR_g26355, CBR_g26358, CBR_g26363, CBR_g26392, CBR_g26412, CBR_g26461, CBR_g26489, CBR_g271, CBR_g27895, CBR_g2792, CBR_g28039, CBR_g28514, CBR_g28542, CBR_g28546, CBR_g28659, CBR_g28662, CBR_g28830, CBR_g29269, CBR_g29340, CBR_g29363, CBR_g29370, CBR_g29486, CBR_g29552, CBR_g2957, CBR_g29588, CBR_g29764, CBR_g30041, CBR_g30116, CBR_g30244, CBR_g3029, CBR_g30467, CBR_g3053, CBR_g3058, CBR_g30589, CBR_g3061, CBR_g30689, CBR_g30903, CBR_g30917, CBR_g30957, CBR_g30958, CBR_g3122, CBR_g31305, CBR_g31307, CBR_g31308, CBR_g31446, CBR_g31678, CBR_g31707, CBR_g31746, CBR_g31764, CBR_g31765, CBR_g31766, CBR_g31769, CBR_g31771, CBR_g31773, CBR_g31776, CBR_g31777, CBR_g31844, CBR_g31884, CBR_g32043, CBR_g32047, CBR_g32048, CBR_g32072, CBR_g32074, CBR_g32221, CBR_g32224, CBR_g32317, CBR_g32434, CBR_g32626, CBR_g32628, CBR_g32629, CBR_g32630, CBR_g32632, CBR_g32642, CBR_g32643, CBR_g32648, CBR_g32652, CBR_g32655, CBR_g32656, CBR_g32678, CBR_g3299, CBR_g3306, CBR_g3314, CBR_g34001, CBR_g34020, CBR_g34175, CBR_g34281, CBR_g34329, CBR_g34489, CBR_g34623, CBR_g34727, CBR_g34755, CBR_g34812, CBR_g35000, CBR_g35041, CBR_g35045, CBR_g3524, CBR_g3582, CBR_g3607, CBR_g3618, CBR_g36223, CBR_g36295, CBR_g36331, CBR_g36336, CBR_g36345, CBR_g36349, CBR_g36495, CBR_g36499, CBR_g36558, CBR_g36666, CBR_g36715, CBR_g36832, CBR_g36866, CBR_g36867, CBR_g36912, CBR_g36980, CBR_g3702, CBR_g37129, CBR_g37155, CBR_g37247, CBR_g37370, CBR_g37471, CBR_g37527, CBR_g37593, CBR_g37699, CBR_g37710, CBR_g38009, CBR_g38016, CBR_g38082, CBR_g38099, CBR_g38410, CBR_g38420, CBR_g38451, CBR_g38545, CBR_g3855, CBR_g38775, CBR_g38962, CBR_g38963, CBR_g39071, CBR_g39173, CBR_g39237, CBR_g3932, CBR_g39369, CBR_g39737, CBR_g39791, CBR_g3995, CBR_g39952, CBR_g40109, CBR_g40112, CBR_g40139, CBR_g40183, CBR_g40206, CBR_g4022, CBR_g40253, CBR_g40427, CBR_g40439, CBR_g40496, CBR_g40708, CBR_g40751, CBR_g40956, CBR_g41061, CBR_g41133, CBR_g41148, CBR_g41156, CBR_g41197, CBR_g41198, CBR_g41456, CBR_g41476, CBR_g4160, CBR_g4161, CBR_g41627, CBR_g41628, CBR_g41657, CBR_g41668, CBR_g41676, CBR_g41686, CBR_g41712, CBR_g41715, CBR_g41741, CBR_g42125, CBR_g42132, CBR_g4282, CBR_g4340, CBR_g4358, CBR_g44345, CBR_g44369, CBR_g44401, CBR_g44453, CBR_g4450, CBR_g4469, CBR_g4484, CBR_g4494, CBR_g45235, CBR_g45290, CBR_g45375, CBR_g45391, CBR_g45417, CBR_g45651, CBR_g4586, CBR_g46280, CBR_g46359, CBR_g46643, CBR_g46663, CBR_g46666, CBR_g46714, CBR_g48049, CBR_g4812, CBR_g48279, CBR_g48280, CBR_g48324, CBR_g4838, CBR_g48422, CBR_g48425, CBR_g48525, CBR_g48544, CBR_g4855, CBR_g48580, CBR_g48653, CBR_g48671, CBR_g48687, CBR_g48689, CBR_g48729, CBR_g48823, CBR_g48910, CBR_g49201, CBR_g49204, CBR_g49283, CBR_g49387, CBR_g49389, CBR_g49394, CBR_g49395, CBR_g49396, CBR_g49466, CBR_g49479, CBR_g49519, CBR_g49535, CBR_g49643, CBR_g49684, CBR_g49774, CBR_g49861, CBR_g49915, CBR_g49954, CBR_g49999, CBR_g50245, CBR_g50265, CBR_g50308, CBR_g50380, CBR_g50435, CBR_g50668, CBR_g50672, CBR_g50673, CBR_g50674, CBR_g50677, CBR_g50679, CBR_g50684, CBR_g50739, CBR_g50778, CBR_g50887, CBR_g50962, CBR_g50963, CBR_g50964, CBR_g51121, CBR_g51221, CBR_g51240, CBR_g51471, CBR_g51672, CBR_g51787, CBR_g51920, CBR_g52093, CBR_g52173, CBR_g52178, CBR_g52197, CBR_g52226, CBR_g52354, CBR_g52619, CBR_g53508, CBR_g53549, CBR_g53946, CBR_g54016, CBR_g54020, CBR_g54109, CBR_g54204, CBR_g54337, CBR_g54339, CBR_g54790, CBR_g54828, CBR_g55168, CBR_g55240, CBR_g55866, CBR_g55869, CBR_g55871, CBR_g5649, CBR_g5669, CBR_g57041, CBR_g57878, CBR_g594, CBR_g60253, CBR_g61477, CBR_g61480, CBR_g6291, CBR_g6337, CBR_g6392, CBR_g6529, CBR_g66757, CBR_g66806, CBR_g71972, CBR_g72657, CBR_g776, CBR_g79225, CBR_g8031, CBR_g81019, CBR_g8110, CBR_g8112, CBR_g8113, CBR_g8131, CBR_g8138, CBR_g81796, CBR_g818, CBR_g8394, CBR_g84048, CBR_g8483, CBR_g84854, CBR_g8495, CBR_g8574, CBR_g8592, CBR_g86320, CBR_g8654, CBR_g871, CBR_g8843, CBR_g88560, CBR_g8908, CBR_g8928, CBR_g8948, CBR_g8999, CBR_g950, CBR_g994, CBR_g996
Oryza sativa Japonica Group genes: RBOHE, RBOHF